RNA processing > pre-mRNA splicing > spliceosome-associated non-snRNP MOS4-associated complex (MAC) > associated components > component CRN/MAC10
Lolium perenne, MapMan bin assignment (PLAZA 5.0)

Identifier: 16.2.5.2.6
Parent bin: RNA processing > pre-mRNA splicing > spliceosome-associated non-snRNP MOS4-associated complex (MAC) > associated components

Genes assigned to this bin (2):
- V3.Lp_chr3_0G12972
- V3.Lp_chr7_0.1G9640
